MapMan bin: Protein translocation > chloroplast > inner envelope TIC translocation system > co-chaperone (Tic40)
Species: Citrus clementina
Database: MapMan bin assignment (PLAZA 5.0)
Identifier: 23.1.3.3
Parent bin: Protein translocation > chloroplast > inner envelope TIC translocation system

Genes assigned to this bin (1):
- LOC18038255 (protein TIC 40, chloroplastic)
